Organism: Mus musculus (translated from human by orthology)

Regulation collected from pathway and interaction resources:
Tgfbr1 (TGF-beta receptor type-1) acts on [this gene product] [HPRD, PhosphoPoint; PMID 15761153]
Foxp3 (Forkhead box protein P3) regulates transcription of [this gene product] [HTRIdb; PMID 20554955]
Binding partners, no direction known: Eef1g [HPRD, SPIKE; PMID 16169070]; Git1 [HPRD, SPIKE; PMID 16169070]; Kat7 [HPRD, SPIKE; PMID 16169070]; Pfn2 [HPRD, SPIKE; PMID 16169070]; Prmt1 [HPRD, SPIKE; PMID 16169070, 16713569]; Rnps1 [HINT, IntAct, SPIKE; PMID 17353931, 33961781, 17145710]; Sh3gl3 [HPRD, SPIKE; PMID 16169070, 16713569]; Tp53 [HPRD, SPIKE; PMID 16169070, 16713569]; Utp14a [HPRD, SPIKE; PMID 16169070]; Wwox [DOMINO, SPIKE; PMID 16055720]; Zbtb16 [HPRD, SPIKE; PMID 16169070]; Zhx1 [HPRD, SPIKE; PMID 16169070, 16713569]

Target: Wdr33
Identifier: Q8K4P0
Protein name: pre-mRNA 3' end processing protein WDR33